CTP biosynthesis via salvage pathway in Anas platyrhynchos

Class: Pyrimidine metabolism. Proteins placed by automatic annotation (unreviewed entries).

Sub-pathway: CTP from cytidine
Step 1 of 3: uridine/cytidine kinase (EC 2.7.1.48). Genes: Anapl_00568 (R0K817), Anapl_10596 (R0L4P9), Anapl_10338 (R0L547)
  uridine + ATP = UMP + ADP + H(+) [RHEA:16825]
  cytidine + ATP = CMP + ADP + H(+) [RHEA:24674]
